Organism: Halocalculus aciditolerans. Proteins placed by automatic annotation (unreviewed entries).

Sub-pathway: UDP-alpha-D-glucuronate from UDP-alpha-D-glucose
Step 1 of 1: UDP-glucose 6-dehydrogenase (EC 1.1.1.22). Genes: GCM10009039_12540 (A0A830FAJ0)
  UDP-alpha-D-glucose + 2 NAD(+) + H2O = UDP-alpha-D-glucuronate + 2 NADH + 3 H(+) [RHEA:23596]

Pathway: UDP-alpha-D-glucuronate biosynthesis (nucleotide-sugar biosynthesis) in Halocalculus aciditolerans.
